Parasphingorhabdus cellanae JHSY0214

Carbohydrate-active enzymes of this genome, by CAZy family (locus or protein name [GenBank protein]).
Taxonomy ID: 2806553
Lineage: cellular organisms; Bacteria; Pseudomonadati; Pseudomonadota; Alphaproteobacteria; Sphingomonadales; Sphingorhabdaceae; Parasphingorhabdus
Glycoside Hydrolases (GH) in 21 proteins; GlycosylTransferases (GT) in 30 proteins; Polysaccharide Lyases (PL) in 3 proteins; Carbohydrate Esterases (CE) in 1 proteins

GH3
  J4G78_15245 (NagZ) [QTD55541.1]
  J4G78_05880 [QTD57085.1]
GH5
  J4G78_13375 (fragment) [QTD55207.1]
GH13
  J4G78_13625 [QTD55251.1]
  J4G78_13620 [QTD55250.1]
  J4G78_08940 [QTD57619.1]
GH23
  J4G78_17280 [QTD55909.1]
  J4G78_00535 [QTD56132.1]
  J4G78_14730 [QTD55447.1]
  J4G78_01520 [QTD56313.1]
GH25
  J4G78_03140 [QTD56601.1]
GH36
  J4G78_11900 [QTD54941.1]
GH42
  J4G78_11895 [QTD57835.1]
GH97
  J4G78_13630 [QTD57864.1]
GH102
  J4G78_10285 [QTD54652.1]
GH103
  J4G78_01080 [QTD56232.1]
GH106
  J4G78_05850 [QTD57079.1]
GH108
  J4G78_16705 [QTD55806.1]
GH171
  J4G78_00680 [QTD56157.1]
GH188
  J4G78_13835 [QTD57866.1]
GHnc
  J4G78_05860 [QTD57081.1]
GT2
  J4G78_13885 [QTD55295.1]
  J4G78_17110 [QTD55878.1]
  J4G78_01215 [QTD56255.1]
  J4G78_01165 [QTD56246.1]
  J4G78_03780 [QTD56709.1]
GT4
  J4G78_17050 [QTD55869.1]
  J4G78_13865 [QTD55291.1]
  J4G78_13570 [QTD55241.1]
  J4G78_11370 [QTD54848.1]
  J4G78_11120 [QTD54803.1]
  J4G78_13905 [QTD55299.1]
  J4G78_03080 [QTD56590.1]
  J4G78_02975 [QTD56573.1]
  J4G78_01150 [QTD56243.1]
  J4G78_04160 [QTD56779.1]
  J4G78_02260 [QTD56446.1]
GT25
  J4G78_13880 [QTD55294.1]
  J4G78_01210 [QTD56254.1]
GT26
  J4G78_01170 [QTD56247.1]
GT28
  J4G78_15390 (MurG) [QTD55565.1]
GT32
  J4G78_01205 [QTD56253.1]
GT51
  J4G78_10850 [QTD54754.1]
  J4G78_15050 [QTD55505.1]
  J4G78_01750 (MtgA) [QTD56352.1]
  J4G78_03695 [QTD56695.1]
GT81
  J4G78_08945 [QTD57620.1]
GT119
  J4G78_02100 (RodA) [QTD56418.1]
  J4G78_15385 [QTD55564.1]
GT121
  J4G78_13580 [QTD55243.1]
GTnc
  J4G78_16520 [QTD55771.1]
PL29
  J4G78_09010 [QTD57632.1]
PL38
  J4G78_16965 [QTD55855.1]
  J4G78_08965 [QTD57624.1]
CE4
  J4G78_13120 [QTD55158.1]